Organism: Sedimentitalea arenosa. Proteins placed by automatic annotation (unreviewed entries).

Other members. Genes: fahA (JF290_18225, A0A8J7IYE2), fahA (JF290_11675, A0A8J7LWG7)

Pathway: L-phenylalanine degradation (amino-acid degradation) in Sedimentitalea arenosa.
